Organism: Gossypium hirsutum
Source: MapMan bin assignment (PLAZA 5.0)

Genes assigned to this bin (2):
- Gohir.D11G087600
- Gohir.A11G083500

MapMan bin: Chromatin organisation > post-translational histone modification > histone deacetylation > HD1 histone deacetylase family > class-I histone deacetylase activities > SNL-HDA19 histone deacetylase complex > associated component SAP18
Identifier: 12.3.2.1.1.2.3
Parent bin: Chromatin organisation > post-translational histone modification > histone deacetylation > HD1 histone deacetylase family > class-I histone deacetylase activities > SNL-HDA19 histone deacetylase complex
